L-isoleucine biosynthesis in Neisseria zalophi

Class: Amino-acid biosynthesis. Proteins placed by automatic annotation (unreviewed entries).

Sub-pathway: 2-oxobutanoate from L-threonine
Step 1 of 1: threonine ammonia-lyase (EC 4.3.1.19). Genes: ilvA (D0T92_05375, A0A5J6PYT8)
  L-threonine = 2-oxobutanoate + NH4(+) [RHEA:22108]

Sub-pathway: L-isoleucine from 2-oxobutanoate
Step 1 of 4: acetolactate synthase (EC 2.2.1.6). Genes: D0T92_09515 (A0A5J6Q008), ilvB (D0T92_09510, A0A5J6Q0N0)
  2 pyruvate + H(+) = (2S)-2-acetolactate + CO2 [RHEA:25249]
Step 2 of 4: ketol-acid reductoisomerase (NADP(+)) (EC 1.1.1.86); ketol-acid reductoisomerase [NAD(P)(+)] (EC 1.1.1.383). Genes: ilvC (D0T92_09525, A0A5J6PW00)
  (2R)-2,3-dihydroxy-3-methylbutanoate + NADP(+) = (2S)-2-acetolactate + NADPH + H(+) [RHEA:22068]
  (2R,3R)-2,3-dihydroxy-3-methylpentanoate + NADP(+) = (S)-2-ethyl-2-hydroxy-3-oxobutanoate + NADPH + H(+) [RHEA:13493]
Step 3 of 4: dihydroxy-acid dehydratase (EC 4.2.1.9). Genes: ilvD (D0T92_10415, A0A5J6Q133)
  (2R)-2,3-dihydroxy-3-methylbutanoate = 3-methyl-2-oxobutanoate + H2O [RHEA:24809]
  (2R,3R)-2,3-dihydroxy-3-methylpentanoate = (S)-3-methyl-2-oxopentanoate + H2O [RHEA:27694]
Step 4 of 4: branched-chain-amino-acid transaminase (EC 2.6.1.42). Genes: ilvE (D0T92_07780, A0A5J6PUQ0)
  L-leucine + 2-oxoglutarate = 4-methyl-2-oxopentanoate + L-glutamate [RHEA:18321]
  L-isoleucine + 2-oxoglutarate = (S)-3-methyl-2-oxopentanoate + L-glutamate [RHEA:24801]
  L-valine + 2-oxoglutarate = 3-methyl-2-oxobutanoate + L-glutamate [RHEA:24813]
